Glycolysis in Schizosaccharomyces japonicus yFS275

Class: Carbohydrate degradation. Proteins placed by automatic annotation (unreviewed entries).

Sub-pathway: D-glyceraldehyde 3-phosphate and glycerone phosphate from D-glucose
Step 1 of 4: hexokinase (EC 2.7.1.1); glucokinase (EC 2.7.1.2). Genes: hxk1 (SJAG_04334, B6K6J9)
  D-glucose + ATP = D-glucose 6-phosphate + ADP + H(+) [RHEA:17825]
  a D-hexose + ATP = a D-hexose 6-phosphate + ADP + H(+) [RHEA:22740]
  D-fructose + ATP = D-fructose 6-phosphate + ADP + H(+) [RHEA:16125]
Step 2 of 4: glucose-6-phosphate isomerase (EC 5.3.1.9). Genes: pgi1 (SJAG_00839, B6JWR1)
  alpha-D-glucose 6-phosphate = beta-D-fructose 6-phosphate [RHEA:11816]
Step 3 of 4: 6-phosphofructokinase (EC 2.7.1.11). Genes: pfk1 (SJAG_00605, B6JW37)
  beta-D-fructose 6-phosphate + ATP = beta-D-fructose 1,6-bisphosphate + ADP + H(+) [RHEA:16109]
Step 4 of 4: fructose-bisphosphate aldolase (EC 4.1.2.13). Genes: SJAG_01310 (B6K0B6), SJAG_03373 (B6K424)
  beta-D-fructose 1,6-bisphosphate = D-glyceraldehyde 3-phosphate + dihydroxyacetone phosphate [RHEA:14729]

Sub-pathway: D-glyceraldehyde 3-phosphate from glycerone phosphate
Step 1 of 1: triose-phosphate isomerase (EC 5.3.1.1). Genes: tpi1 (SJAG_04192, B6K664)
  D-glyceraldehyde 3-phosphate = dihydroxyacetone phosphate [RHEA:18585]

Sub-pathway: pyruvate from D-glyceraldehyde 3-phosphate
Step 1 of 5: glyceraldehyde-3-phosphate dehydrogenase (phosphorylating) (EC 1.2.1.12); glyceraldehyde-3-phosphate dehydrogenase (NAD(P)(+)) (phosphorylating) (EC 1.2.1.59). Genes: SJAG_00027 (B6JUV6), SJAG_06622 (T0S0Y2), SJAG_06621 (T0S2Y8)
  D-glyceraldehyde 3-phosphate + phosphate + NAD(+) = (2R)-3-phospho-glyceroyl phosphate + NADH + H(+) [RHEA:10300]
Step 3 of 5: phosphoglycerate mutase (2,3-diphosphoglycerate-dependent) (EC 5.4.2.11); phosphoglycerate mutase (2,3-diphosphoglycerate-independent) (EC 5.4.2.12). Genes: gpm1 (SJAG_02009, B6JZG9)
  (2R)-2-phosphoglycerate = (2R)-3-phosphoglycerate [RHEA:15901]
Step 4 of 5: phosphopyruvate hydratase (EC 4.2.1.11). Genes: SJAG_00461 (B6JVP6), SJAG_02107 (B6JZR2), SJAG_02369 (B6K2A1)
  (2R)-2-phosphoglycerate = phosphoenolpyruvate + H2O [RHEA:10164]
Step 5 of 5: pyruvate kinase (EC 2.7.1.40). Genes: pyk1 (SJAG_02796, B6K173)
  pyruvate + ATP = phosphoenolpyruvate + ADP + H(+) [RHEA:18157]

Not placed at a step:
Other members. Genes: hxk2 (SJAG_04495, B6K6Z4)
